Nitrate reduction (assimilation) in Rodentibacter trehalosifermentans

Class: Nitrogen metabolism. Proteins placed by automatic annotation (unreviewed entries).

Member: nitrite reductase (cytochrome; ammonia-forming) (EC 1.7.2.2). Genes: nrfA (BKK52_02430, A0A1V3J439)
  6 Fe(III)-[cytochrome c] + NH4(+) + 2 H2O = 6 Fe(II)-[cytochrome c] + nitrite + 8 H(+) [RHEA:13089]
